L-arginine degradation via AST pathway in Pseudoduganella armeniaca

Class: Amino-acid degradation. Proteins placed by automatic annotation (unreviewed entries).

Sub-pathway: L-glutamate and succinate from L-arginine
Step 2 of 5: N-succinylarginine dihydrolase (EC 3.5.3.23). Genes: astB (C9I28_03355, A0A2R4C5G7)
  N(2)-succinyl-L-arginine + 2 H2O + 2 H(+) = N(2)-succinyl-L-ornithine + 2 NH4(+) + CO2 [RHEA:19533]
Step 4 of 5: succinylglutamate-semialdehyde dehydrogenase (EC 1.2.1.71). Genes: astD (C9I28_03350, A0A2R4C5H1)
  N-succinyl-L-glutamate 5-semialdehyde + NAD(+) + H2O = N-succinyl-L-glutamate + NADH + 2 H(+) [RHEA:10812]
Step 5 of 5: succinylglutamate desuccinylase (EC 3.5.1.96). Genes: astE (C9I28_03365, A0A2R4C5F6)
  N-succinyl-L-glutamate + H2O = L-glutamate + succinate [RHEA:15169]
